Pathway: ABC transporters - Diaphorobacter ruginosibacter
KEGG pathway drg02010
Organism: Diaphorobacter ruginosibacter (Prokaryotes > Bacteria > Betaproteobacteria > Diaphorobacter)
Genes are placed on KEGG's reference pathway by orthology. The organism may not use every step.
Only part of this genome's gene assignments is listed here.
Class: Environmental Information Processing > Membrane transport

The ATP-binding cassette (ABC) transporters form one of the largest known protein families, and are widespread in bacteria, archaea, and eukaryotes. They couple ATP hydrolysis to active transport of a wide variety of substrates such as ions, sugars, lipids, sterols, peptides, proteins, and drugs. The structure of a prokaryotic ABC transporter usually consists of three components; typically two integral membrane proteins each having six transmembrane segments, two peripheral proteins that bind and hydrolyze ATP, and a periplasmic (or lipoprotein) substrate-binding protein. Many of the genes for the three components form operons as in fact observed in many bacterial and archaeal genomes. On the other hand, in a typical eukaryotic ABC transporter, the membrane spanning protein and the ATP-binding protein are fused, forming a multi-domain protein with the membrane-spanning domain (MSD) and the nucleotide-binding domain (NBD).

Interactions and regulation (reference wiring, genes placed by orthology):
* Key: -> activation, -| inhibition, => induced expression, =| repressed expression, --- binding, -+- dissociation, ..> indirect effect, -/- lost interaction, ... state change.
* Sulfate/Thiosulfate is linked to the complex of cysW + cysT + H9K76_09165 [cysP] (relation type not given)
* Orthophosphate is linked to the complex of pstB + pstA + pstC + pstS (relation type not given)
* Nitrate/Nitrite/Cyanate is linked to ntrB (relation type not given)
* Orthophosphoric monoester is linked to the complex of phnC + phnE + phnD (relation type not given)
* Lipopolysaccharide is linked to H9K76_03660 [wzm]/H9K76_12315 [wzm] (relation type not given)
* Taurine is linked to the complex of H9K76_18120 [tauC] + tauA (relation type not given)
* Alkanesulfonate is linked to H9K76_04895 [ssuA] (relation type not given)
* Fe3+ is linked to H9K76_16435 [afuA] (relation type not given)
* Molybdate is linked to the complex of modC + modB + modA (relation type not given)
* Lipoprotein is linked to lolD (relation type not given)
* Lipopolysaccharide is linked to the complex of lptB + lptG + lptF (relation type not given)
* Heme is linked to the complex of ccmA + ccmB + ccsA (relation type not given)
* Betaine/Choline/L-Proline is linked to the complex of proV + proW + proX (relation type not given)
* L-Valine/L-Leucine/L-Isoleucine is linked to the complex of H9K76_10680 [livF] + H9K76_00325 [livG]/H9K76_02010 [livG]/H9K76_12785 [livG] + H9K76_04330 [livM]/H9K76_21145 [livM] + H9K76_02250 [livK] group (H9K76_02250 [livK], H9K76_06000 [livK], H9K76_08010 [livK], H9K76_08185 [livK], H9K76_16045 [livK], H9K76_22695 [livK]) (relation type not given)
* D-Methionine is linked to H9K76_09100 [metQ]/H9K76_15355 [metQ] (relation type not given)
* Urea is linked to the complex of urtE + urtD + urtC + urtB + urtA (relation type not given)
* Glutathione is linked to the complex of gsiD + gsiC + gsiB (relation type not given)
* Adenosine/Inosine/Uridine is linked to the complex of H9K76_16895 [bmpA] + H9K76_21110 [nupC] + H9K76_21120 [nupA] (relation type not given)
* AI-2/D-Ribose/D-Xylose is linked to H9K76_18835 [rbsC] (relation type not given)
* Biotin is linked to the complex of H9K76_09130 [bioN] + H9K76_09135 [bioM] (relation type not given)
* sn-Glycerol 3-phosphate is linked to the complex of ugpC + ugpE + ugpA + ugpB (relation type not given)
* Glycerol is linked to H9K76_01860 [glpT] (relation type not given)

Genes:
* H9K76_00325: branched-chain amino acid ABC transporter ATP-binding protein/permease [K01995]
* H9K76_02010: branched-chain amino acid ABC transporter ATP-binding protein/permease [K01995]
* H9K76_12785: ABC transporter ATP-binding protein [K01995]
* H9K76_10680: ABC transporter ATP-binding protein [K01996]
* H9K76_04330: ABC transporter ATP-binding protein [K01998]
* H9K76_21145: branched-chain amino acid ABC transporter permease [K01998]
* H9K76_02250: ABC transporter substrate-binding protein [K01999]
* H9K76_06000: ABC transporter substrate-binding protein [K01999]
* H9K76_08010: ABC transporter substrate-binding protein [K01999]
* H9K76_08185: ABC transporter substrate-binding protein [K01999]
* H9K76_16045: ABC transporter substrate-binding protein [K01999]
* H9K76_22695: ABC transporter substrate-binding protein [K01999]
* proV (H9K76_16180): glycine betaine/proline transport system ATP-binding protein [K02000; EC 7.6.2.9]
* proW (H9K76_16185): glycine betaine/proline transport system permease protein [K02001]
* proX (H9K76_16190): glycine betaine/proline transport system substrate-binding protein [K02002]
* proX (H9K76_16195): glycine betaine/proline transport system substrate-binding protein [K02002]
* H9K76_16435: extracellular solute-binding protein [K02012]
* modC (H9K76_05965): molybdate transport system ATP-binding protein [K02017; EC 7.3.2.5]
* modB (H9K76_05970): molybdate transport system permease protein [K02018]
* modA (H9K76_05975): molybdate transport system substrate-binding protein [K02020]
* pstB (H9K76_08725): phosphate transport system ATP-binding protein [K02036; EC 7.3.2.1]
* pstC (H9K76_08715): phosphate transport system permease protein [K02037]
* pstA (H9K76_08720): phosphate transport system permease protein [K02038]
* pstS (H9K76_08710): phosphate transport system substrate-binding protein [K02040]
* phnC (H9K76_22160): phosphonate transport system ATP-binding protein [K02041; EC 7.3.2.2]
* phnE (H9K76_22150): phosphonate transport system permease protein [K02042]
* phnE (H9K76_22155): phosphonate transport system permease protein [K02042]
* phnD (H9K76_22165): phosphonate transport system substrate-binding protein [K02044]
* cysT (H9K76_09170): sulfate/thiosulfate transport system permease protein [K02046]
* cysW (H9K76_09175): sulfate/thiosulfate transport system permease protein [K02047]
* H9K76_09165: sulfate ABC transporter substrate-binding protein [K02048]
* H9K76_09100: MetQ/NlpA family ABC transporter substrate-binding protein [K02073]
* H9K76_15355: metal ABC transporter substrate-binding protein [K02073]
* ccmA (H9K76_13540): heme exporter protein A [K02193; EC 7.6.2.5]
* ccmB (H9K76_13545): heme exporter protein B [K02194]
* ccsA (H9K76_13550): heme exporter protein C [K02195]
* ccmD (H9K76_13555): heme exporter protein D [K02196]
* ugpB (H9K76_04880): sn-glycerol 3-phosphate transport system substrate-binding protein [K05813]
* ugpA (H9K76_04875): sn-glycerol 3-phosphate transport system permease protein [K05814]
* ugpE (H9K76_04870): sn-glycerol 3-phosphate transport system permease protein [K05815]
* ugpC (H9K76_04865): sn-glycerol 3-phosphate transport system ATP-binding protein [K05816; EC 7.6.2.10]
* rbsD (H9K76_01655): D-ribose pyranase [K06726; EC 5.4.99.62]
* lptB (H9K76_01550): lipopolysaccharide export system ATP-binding protein [K06861; EC 7.5.2.5]
* lptF (H9K76_10615): lipopolysaccharide export system permease protein [K07091]
* H9K76_16895: BMP family ABC transporter substrate-binding protein [K07335]
* H9K76_03660: ABC transporter permease [K09690]
* H9K76_12315: ABC transporter permease [K09690]
* lolD (H9K76_17790): lipoprotein-releasing system ATP-binding protein [K09810; EC 7.6.2.-]
* H9K76_18835: ABC transporter permease [K10440]
* msbA (H9K76_12370): ATP-binding cassette, subfamily B, bacterial MsbA [K11085; EC 7.5.2.6]
* lptG (H9K76_10610): lipopolysaccharide export system permease protein [K11720]
* urtA (H9K76_20610): urea transport system substrate-binding protein [K11959]
* urtB (H9K76_20605): urea transport system permease protein [K11960]
* urtC (H9K76_20600): urea transport system permease protein [K11961]
* urtD (H9K76_20595): urea transport system ATP-binding protein [K11962]
* urtE (H9K76_20590): urea transport system ATP-binding protein [K11963]
* gsiB (H9K76_20910): glutathione transport system substrate-binding protein [K13889]
* gsiC (H9K76_20915): glutathione transport system permease protein [K13890]
* gsiD (H9K76_20920): glutathione transport system permease protein [K13891]
* yejB (H9K76_10355): microcin C transport system permease protein [K13894]
* H9K76_10365: ABC transporter permease [K13895]
* tauA (H9K76_17875): taurine transport system substrate-binding protein [K15551]
* tauA (H9K76_18110): taurine transport system substrate-binding protein [K15551]
* H9K76_18120: ABC transporter permease subunit [K15552]
* H9K76_04895: ABC transporter substrate-binding protein [K15553]
* ntrB (H9K76_20515): nitrate/nitrite transport system permease protein [K15577]
* cydD (H9K76_07210): ATP-binding cassette, subfamily C, bacterial CydD [K16013]
* H9K76_09130: energy-coupling factor transporter transmembrane protein EcfT [K16783]
* H9K76_09135: ABC transporter ATP-binding protein [K16784; EC 7.6.2.-]
* H9K76_01860: ABC transporter ATP-binding protein [K17325]
* H9K76_12455: sulfate ABC transporter substrate-binding protein [K23163]
* H9K76_21110: ABC transporter permease [K23536]
* H9K76_21120: ABC transporter ATP-binding protein [K23537]
